MapMan bin: Cellular respiration > pyruvate oxidation > mitochondrial pyruvate dehydrogenase complex > dihydrolipoamide dehydrogenase component E3
Species: Solanum tuberosum
Database: MapMan bin assignment (PLAZA 5.0)
Identifier: 2.2.1.3
Parent bin: Cellular respiration > pyruvate oxidation > mitochondrial pyruvate dehydrogenase complex

Genes assigned to this bin (2):
- LOC102605442 (dihydrolipoyl dehydrogenase 1, mitochondrial)
- PGSC0003DMG400004608
